A KEGG organism pathway
Organism: Kushneria marisflavi (Prokaryotes > Bacteria > other Gammaproteobacteria > Kushneria)
The steps and any description are KEGG's general ones. This genome's genes are matched to them by orthology.

[Reaction sequence 1]
1) Acetyl-CoA + Oxaloacetate <=> Citrate. Citrate + CoA <=> Acetyl-CoA + H2O + Oxaloacetate (R00351, EC 2.3.3.1). Catalysed by citrate synthase: B9H00_02145.
2) Citrate <=> Isocitrate. Citrate <=> cis-Aconitate + H2O (R01325, EC 4.2.1.3). Catalysed by aconitate hydratase A / 2-methylisocitrate dehydratase: B9H00_12390. Then: Isocitrate <=> cis-Aconitate + H2O (R01900, EC 4.2.1.3). Catalysed by aconitate hydratase A / 2-methylisocitrate dehydratase: B9H00_12390. Alternatively: Citrate <=> Isocitrate (R01324, EC 4.2.1.3). Catalysed by aconitate hydratase A / 2-methylisocitrate dehydratase: B9H00_12390.
3) Isocitrate => 2-Oxoglutarate. Isocitrate + NADP+ <=> Oxalosuccinate + NADPH + H+ (R01899, EC 1.1.1.42). Catalysed by isocitrate dehydrogenase: B9H00_14330, B9H00_10570. Then: Oxalosuccinate <=> 2-Oxoglutarate + CO2 (R00268, EC 1.1.1.42). Catalysed by isocitrate dehydrogenase: B9H00_14330, B9H00_10570. Alternatively: Isocitrate + NADP+ <=> 2-Oxoglutarate + CO2 + NADPH + H+ (R00267, EC 1.1.1.42). Catalysed by isocitrate dehydrogenase: B9H00_14330, B9H00_10570.
4) 2-Oxoglutarate + Enzyme N6-(lipoyl)lysine => [Dihydrolipoyllysine-residue succinyltransferase] S-succinyldihydrolipoyllysine. 2-Oxoglutarate + Thiamin diphosphate <=> 3-Carboxy-1-hydroxypropyl-ThPP + CO2 (R00621, EC 1.2.4.2). Catalysed by 2-oxoglutarate dehydrogenase E1 component: B9H00_02120. Then: 3-Carboxy-1-hydroxypropyl-ThPP + Enzyme N6-(lipoyl)lysine <=> [Dihydrolipoyllysine-residue succinyltransferase] S-succinyldihydrolipoyllysine + Thiamin diphosphate (R03316, EC 1.2.4.2). Catalysed by 2-oxoglutarate dehydrogenase E1 component: B9H00_02120. Alternatively: 2-Oxoglutarate + Enzyme N6-(lipoyl)lysine <=> [Dihydrolipoyllysine-residue succinyltransferase] S-succinyldihydrolipoyllysine + CO2 (R01700, EC 1.2.4.2). Catalysed by 2-oxoglutarate dehydrogenase E1 component: B9H00_02120.
5) [Dihydrolipoyllysine-residue succinyltransferase] S-succinyldihydrolipoyllysine <=> Succinyl-CoA + Enzyme N6-(dihydrolipoyl)lysine. Succinyl-CoA + Enzyme N6-(dihydrolipoyl)lysine <=> CoA + [Dihydrolipoyllysine-residue succinyltransferase] S-succinyldihydrolipoyllysine (R02570, EC 2.3.1.61). Catalysed by 2-oxoglutarate dehydrogenase E2 component (dihydrolipoamide succinyltransferase): B9H00_02115.
6) Enzyme N6-(dihydrolipoyl)lysine <=> Enzyme N6-(lipoyl)lysine. Enzyme N6-(dihydrolipoyl)lysine + NAD+ <=> Enzyme N6-(lipoyl)lysine + NADH + H+ (R07618, EC 1.8.1.4). Catalysed by dihydrolipoyl dehydrogenase: B9H00_01940, B9H00_02110.
7) Succinyl-CoA <=> Succinate. ATP + Succinate + CoA <=> ADP + Orthophosphate + Succinyl-CoA (R00405, EC 6.2.1.5). Catalysed by succinyl-CoA synthetase alpha subunit: B9H00_02100; succinyl-CoA synthetase beta subunit: B9H00_02105.
8) Succinate <=> Fumarate. Quinone + Succinate <=> Hydroquinone + Fumarate (R02164, EC 1.3.5.1). Catalysed by succinate dehydrogenase flavoprotein subunit: B9H00_02130; succinate dehydrogenase iron-sulfur subunit: sdhB (B9H00_02125); succinate dehydrogenase cytochrome b subunit: B9H00_02140; succinate dehydrogenase membrane anchor subunit: B9H00_02135.
9) Fumarate <=> (S)-Malate. (S)-Malate <=> Fumarate + H2O (R01082, EC 4.2.1.2). Catalysed by fumarate hydratase, class I: B9H00_06135; fumarate hydratase, class II: aspA (B9H00_15980).
10) (S)-Malate => Oxaloacetate. (S)-Malate + Quinone <=> Oxaloacetate + Hydroquinone (R00361, EC 1.1.5.4). Catalysed by malate dehydrogenase (quinone): B9H00_13525, B9H00_13705.

[Reaction sequence 2]
1) Pyruvate + Thiamin diphosphate => 2-(alpha-Hydroxyethyl)thiamine diphosphate. Pyruvate + Thiamin diphosphate <=> 2-(alpha-Hydroxyethyl)thiamine diphosphate + CO2 (R00014, EC 1.2.4.1). Catalysed by pyruvate dehydrogenase E1 component: B9H00_03285.
2) 2-(alpha-Hydroxyethyl)thiamine diphosphate + Enzyme N6-(lipoyl)lysine <=> [Dihydrolipoyllysine-residue acetyltransferase] S-acetyldihydrolipoyllysine + Thiamin diphosphate (R03270, EC 1.2.4.1). Catalysed by pyruvate dehydrogenase E1 component: B9H00_03285.
3) [Dihydrolipoyllysine-residue acetyltransferase] S-acetyldihydrolipoyllysine <=> Acetyl-CoA + Enzyme N6-(dihydrolipoyl)lysine. Acetyl-CoA + Enzyme N6-(dihydrolipoyl)lysine <=> CoA + [Dihydrolipoyllysine-residue acetyltransferase] S-acetyldihydrolipoyllysine (R02569, EC 2.3.1.12). Catalysed by pyruvate dehydrogenase E2 component (dihydrolipoyllysine-residue acetyltransferase): B9H00_03280.
* Alternative to steps 1-3: Pyruvate => Acetyl-CoA. Pyruvate + CoA + NAD+ <=> Acetyl-CoA + CO2 + NADH + H+ (R00209, EC 1.2.1.104). Catalysed by pyruvate dehydrogenase E1 component: B9H00_03285; dihydrolipoyl dehydrogenase: B9H00_01940, B9H00_02110; pyruvate dehydrogenase E2 component (dihydrolipoyllysine-residue acetyltransferase): B9H00_03280.
4) Enzyme N6-(dihydrolipoyl)lysine <=> Enzyme N6-(lipoyl)lysine. Reaction R07618 (B9H00_01940, B9H00_02110), as in step 6 of reaction sequence 1.

[Further reactions]
* Oxaloacetate => Phosphoenolpyruvate. ATP + Oxaloacetate <=> ADP + Phosphoenolpyruvate + CO2 (R00341, EC 4.1.1.49). Catalysed by phosphoenolpyruvate carboxykinase (ATP): B9H00_13685.

This pathway is Citrate cycle (TCA cycle) - Kushneria marisflavi.
KEGG pathway kma00020
Class: Metabolism > Carbohydrate metabolism

[Modules complete in this genome]
* Citrate cycle, first carbon oxidation, oxaloacetate => 2-oxoglutarate (M00010)
* Citrate cycle, second carbon oxidation, 2-oxoglutarate => oxaloacetate (M00011)
* Citrate cycle (TCA cycle, Krebs cycle) (M00009)
* Pyruvate oxidation, pyruvate => acetyl-CoA (M00307)
